Isoleucine, leucine, valine biosynthesis in Anaeromicropila herbilytica TB5

Genome GCF_016591975.1 (Clostridia); 10 of 11 orthologous groups present.

- IlvA, Threonine deaminase (COG1171; EC 4.3.1.19): bsdtb5_RS13650 (WP_271712534.1, 406 aa)
  L-threonine = 2-oxobutanoate + NH4(+)
- IlvB, Acetolactate synthase large subunit (COG0028; EC 2.2.1.6): bsdtb5_RS16710 (WP_271713111.1, 560 aa)
  2 pyruvate + H(+) = (2S)-2-acetolactate + CO2
- IlvH, Acetolactate synthase small subunit (COG0440; EC 2.2.1.6): bsdtb5_RS16775 (WP_271713124.1, 162 aa)
  2 pyruvate + H(+) = (2S)-2-acetolactate + CO2
- IlvC, Ketol-acid reductoisomerase (COG0059; EC 1.1.1.86): bsdtb5_RS16770 (WP_271713123.1, 339 aa)
  (1) (2R)-2,3-dihydroxy-3-methylbutanoate + NADP(+) = (2S)-2-acetolactate + NADPH + H(+). (2) (2R,3R)-2,3-dihydroxy-3-methylpentanoate + NADP(+) = (S)-2-ethyl-2-hydroxy-3-oxobutanoate + NADPH + H(+)
- IlvD, Dihydroxyacid dehydratase (COG0129; EC 4.2.1.9): bsdtb5_RS16715 (WP_271713112.1, 556 aa)
  (2R)-2,3-dihydroxy-3-methylbutanoate = 3-methyl-2-oxobutanoate + H2O
- LeuA, Isopropylmalate synthase (COG0119; EC 2.3.3.13): bsdtb5_RS04565 (WP_271714876.1, 527 aa), bsdtb5_RS05550 (WP_271715042.1, 556 aa), bsdtb5_RS16285 (WP_271713031.1, 462 aa), bsdtb5_RS20830 (WP_271713867.1, 266 aa), bsdtb5_RS20835 (WP_271713868.1, 325 aa)
  3-methyl-2-oxobutanoate + acetyl-CoA + H2O = (2S)-2-isopropylmalate + CoA + H(+)
- LeuC, 3-isopropylmalate dehydratase large subunit (COG0065; EC 4.2.1.33): bsdtb5_RS16735 (WP_271713116.1, 421 aa)
  (2R,3S)-3-isopropylmalate = (2S)-2-isopropylmalate
- LeuD, 3-isopropylmalate dehydratase small subunit (COG0066; EC 4.2.1.33): bsdtb5_RS16730 (WP_271713115.1, 161 aa)
  (2R,3S)-3-isopropylmalate = (2S)-2-isopropylmalate
- IlvE, Branched-chain amino acid aminotransferase (COG0115; EC 2.6.1.42): bsdtb5_RS07335 (WP_271715382.1, 356 aa)
  L-leucine + 2-oxoglutarate = 4-methyl-2-oxopentanoate + L-glutamate
- AspB, Alanine aminotransferase (COG0436; EC 2.6.1.2): bsdtb5_RS02300 (WP_271714440.1, 391 aa), bsdtb5_RS05615 (WP_271715053.1, 398 aa), bsdtb5_RS05645 (WP_271715059.1, 395 aa), bsdtb5_RS07605 (WP_271715431.1, 413 aa), bsdtb5_RS13630 (WP_271712530.1, 399 aa), bsdtb5_RS15040 (WP_271712796.1, 405 aa)
  L-alanine + 2-oxoglutarate = pyruvate + L-glutamate
Not found in this genome: TyrB (COG1448)
